EMBL GEMs Fuerstia marisgermanicae NH11: Exchange and demand reactions
Organism: Fuerstia marisgermanicae NH11
117 reactions.

Boundary reactions, extracellular space, both ways: D-Glucose; H2O; H+; 2-Phosphoglycolate; 3 Hydroxyphenylacetic acid; 4-Hydroxy-benzyl alcohol; L-Alanine; Chloride; Acetaldehyde; Choline; Phosphate; Inosine; Ammonium; D-Alanyl-D-alanine; L-Cysteine; D-Alanine; Glycine; L-Serine; Allantoin; Cys-Gly; Fe3+; L-Lysine; Ornithine; L-Aspartate; Potassium; L-Proline; Methanol; R R 2 3 Butanediol; Calcium; Choline sulfate; Magnesium; Mn2+; Co2+; Zinc; CO2; Cu2+; Cu+; O2; L-Glutamate; Cytidine; Diacetyl; Deoxycytidine; D-Lactate; D-Serine; Outer Membrane Cytochrome c type oxidized (low potential); Outer Membrane Cytochrome c type reduced 1(low potential); D-Galacturonate; Ethanolamine; Fe2+; Enterochelin; Fe-enterobactin; D-Fructose; D-Glucose 1-phosphate; Sn-Glycero-3-phosphocholine; Sn-Glycero-3-phospho-1-inositol; Glycerophosphoserine; Alpha-D-Galactose 1-phosphate; D-Galactose; Beta D-Galactose; L-Galactonate; D Galactarate; D-Galactarate; Reduced glutathione; D-Gluconate; D-Glucarate; D-Glucuronate; Glycine betaine; Glycerol; 4-Amino-4-deoxy-L-arabinose modified core oligosaccharide lipid A (G. metallireducens, variant 2); Oxidized glutathione; Hydrogen peroxide; Hydrogen sulfide; 3-hydroxycinnamic acid; Hexanesulfonate; 4-Hydroxyphenylacetate; Taurine; L-Idonate; Myo-Inositol; KDO(2)-lipid IV(A); Lactose; L-Lactate; Laminaribiose; Laminarin (n=30 repeat units, beta -1,3 glc); Maltotetraose; D-Mannose; Melibiose; Molybdate; Undecaprenyl diphosphate; Nitrous oxide; Nicotinate; Nitric oxide; Uridine; Undecaprenyl diphosphate galactose-rhamnose-mannose-abequose-acetyl; Phenylacetic acid; (R)-Pantothenate; Propionate (n-C3:0); Putrescine; Pyruvate; Sulfate; L-Valine; Spermidine; Salmochelin-S4-Fe-III; Salmochelin-S4; D-Sorbitol; Shikimate; Sulfite; Tetrathionate; Thymidine; Undecaprenyl phosphate; Xylan (12 backbone units, 3 glcur side chain); Xylan (4 backbone units, 1 glcur side chain); Xylan (8 backbone units, 2 glcur side chain); D-Xylose.

Boundary reactions, cytosol, leaves the system: 4-Hydroxy-benzyl alcohol; 5'-deoxyribose; Bis-molybdopterin guanine dinucleotide; Heme O.